Organism: Sphaerosporella brunnea. Proteins placed by automatic annotation (unreviewed entries).

Sub-pathway: myo-inositol from D-glucose 6-phosphate
Step 1 of 2: inositol-3-phosphate synthase (EC 5.5.1.4). Genes: FN846DRAFT_570196 (A0A5J5F2N9)
  D-glucose 6-phosphate = 1D-myo-inositol 3-phosphate [RHEA:10716]
Step 2 of 2: inositol-phosphate phosphatase (EC 3.1.3.25). Genes: FN846DRAFT_961369 (A0A5J5EPW4), FN846DRAFT_775449 (A0A5J5F2Q5)
  a myo-inositol phosphate + H2O = myo-inositol + phosphate [RHEA:24056]

Pathway: myo-inositol biosynthesis (polyol metabolism) in Sphaerosporella brunnea.
